CMP-KDO biosynthesis II (from D-arabinose 5-phosphate)

Organism: Galdieria sulphuraria
Source: Plant Reactome R-GSU-1119532; GO: purine deoxyribonucleotide biosynthetic process (GO:0009153)

Inferred computationally, by protein orthology, from the curated rice pathway; names of forms and residue numbers follow that pathway's proteins.

Parent pathway: Carbohydrate metabolism

Steps:

1. 3-deoxy-manno-octulosonate cytidylyltransferase
Inputs: 3-deoxy-D-manno-octulosonate + CTP
Outputs: CMP-3-deoxy-D-manno-octulosonate + PPi
Location: cytosol
Enzyme or catalyst: Gasu_31220, 3-deoxy-manno-octulosonate cytidylyltransferase activity (EC 2.7.7.38)
Where:
  3-deoxy-D-manno-octulosonate = keto-3-deoxy-D-manno-octulosonic acid
  CMP-3-deoxy-D-manno-octulosonate = CMP-3-deoxy-alpha-D-manno-octulosonic acid

Genes (1): Gasu_31220